Organism: Oryza sativa Japonica Group
Source: MapMan bin assignment (MapMan store resource 541)

Component ILP1 (1):
LOC4334819

Component STIPL (3):
LOC107275418, LOC4352794, LOC_Os01g41670

Helicase component Prp43 (1):
LOC4332645

MapMan bin: RNA processing > pre-RNA splicing > spliceosome assembly and disassembly > Intron-Lariat Spliceosome (ILS) complex
Identifier: 16.1.5.3
Parent bin: RNA processing > pre-RNA splicing > spliceosome assembly and disassembly
Child terms with annotated genes: RNA processing > pre-RNA splicing > spliceosome assembly and disassembly > Intron-Lariat Spliceosome (ILS) complex > component ILP1 (1); RNA processing > pre-RNA splicing > spliceosome assembly and disassembly > Intron-Lariat Spliceosome (ILS) complex > component STIPL (3); RNA processing > pre-RNA splicing > spliceosome assembly and disassembly > Intron-Lariat Spliceosome (ILS) complex > helicase component Prp43 (1)
